Organism: Algoriphagus yeomjeoni. Proteins placed by automatic annotation (unreviewed entries).

Sub-pathway: heme O from protoheme
Step 1 of 1: heme o synthase (EC 2.5.1.141). Genes: ctaB (LV83_02216, A0A327PG26)
  heme b + (2E,6E)-farnesyl diphosphate + H2O = Fe(II)-heme o + diphosphate [RHEA:28070]

Pathway: heme O biosynthesis (porphyrin-containing compound metabolism) in Algoriphagus yeomjeoni.
